DNA replication in Psychrobacter urativorans

Class: Genetic information processing. Proteins placed by automatic annotation (unreviewed entries).

Member: ribonucleoside-diphosphate reductase (EC 1.17.4.1). Genes: AOC03_02010 (A0A0M3V8D3)
  a 2'-deoxyribonucleoside 5'-diphosphate + [thioredoxin]-disulfide + H2O = a ribonucleoside 5'-diphosphate + [thioredoxin]-dithiol [RHEA:23252]
Other members. Genes: AOC03_02025 (A0A0M4U5I3)
